Organism: Desulfotomaculum nigrificans CO-1-SRB. Proteins placed by automatic annotation (unreviewed entries).

Member: molybdopterin molybdotransferase (EC 2.10.1.1). Genes: Desca_1571 (F6B6Q1), Desca_0475 (F6B7B8), Desca_0476 (F6B7B9)
  adenylyl-molybdopterin + molybdate = Mo-molybdopterin + AMP + H(+) [RHEA:35047]
Member: GTP 3',8-cyclase (EC 4.1.99.22). Genes: moaA (Desca_1659, F6B7F3)
  GTP + AH2 + S-adenosyl-L-methionine = (8S)-3',8-cyclo-7,8-dihydroguanosine 5'-triphosphate + 5'-deoxyadenosine + L-methionine + A + H(+) [RHEA:49576]
Member: cyclic pyranopterin monophosphate synthase (EC 4.6.1.17). Genes: moaC (Desca_1658, F6B7F2)
  (8S)-3',8-cyclo-7,8-dihydroguanosine 5'-triphosphate = cyclic pyranopterin phosphate + diphosphate [RHEA:49580]
Other members. Genes: Desca_0479 (F6B7C2)

Pathway: molybdopterin biosynthesis (cofactor biosynthesis) in Desulfotomaculum nigrificans CO-1-SRB.
